# Valine, leucine and isoleucine degradation - Candidatus Nitrosopumilus koreensis
KEGG pathway nkr00280
Organism: Candidatus Nitrosopumilus koreensis (Prokaryotes > Archaea > Nitrososphaerota > Nitrosopumilus)
Projected from a reference pathway through KEGG orthologs, so not all of it need apply to this organism.
Class: Metabolism > Amino acid metabolism

## Propanoyl-CoA metabolism, propanoyl-CoA => succinyl-CoA (module M00741, partly present)
1. Propanoyl-CoA => (S)-Methylmalonyl-CoA. Reaction R01859. No gene is listed for this step.
2. (S)-Methylmalonyl-CoA <=> (R)-Methylmalonyl-CoA. (R)-Methylmalonyl-CoA <=> (S)-Methylmalonyl-CoA (R02765, EC 5.1.99.1). Catalysed by methylmalonyl-CoA/ethylmalonyl-CoA epimerase: NKOR_05400.
3. (R)-Methylmalonyl-CoA <=> Succinyl-CoA (R00833, EC 5.4.99.2). Catalysed by methylmalonyl-CoA mutase, N-terminal domain: NKOR_05405; methylmalonyl-CoA mutase, C-terminal domain: NKOR_05425.

## Further reactions
  L-Leucine <=> 4-Methyl-2-oxopentanoate. L-Leucine + 2-Oxoglutarate <=> 4-Methyl-2-oxopentanoate + L-Glutamate (R01090, EC 2.6.1.42). Catalysed by branched-chain amino acid aminotransferase: NKOR_00760.
  Acetyl-CoA <=> Acetoacetyl-CoA. 2 Acetyl-CoA <=> CoA + Acetoacetyl-CoA (R00238, EC 2.3.1.9). Catalysed by acetyl-CoA C-acetyltransferase: NKOR_08875.
  Acetyl-CoA + Acetoacetyl-CoA => (S)-3-Hydroxy-3-methylglutaryl-CoA. (S)-3-Hydroxy-3-methylglutaryl-CoA + CoA <=> Acetyl-CoA + H2O + Acetoacetyl-CoA (R01978, EC 2.3.3.10). Catalysed by hydroxymethylglutaryl-CoA synthase: NKOR_04550.
  (S)-3-Hydroxyisobutyrate <=> (S)-Methylmalonate semialdehyde. (S)-3-Hydroxyisobutyrate + NAD+ <=> (S)-Methylmalonate semialdehyde + NADH + H+ (R05066, EC 1.1.1.31). Catalysed by 3-hydroxyisobutyrate dehydrogenase: NKOR_03250.
  L-Valine <=> 3-Methyl-2-oxobutanoic acid. L-Valine + 2-Oxoglutarate <=> 3-Methyl-2-oxobutanoic acid + L-Glutamate (R01214, EC 2.6.1.42). Catalysed by branched-chain amino acid aminotransferase: NKOR_00760.
  L-Isoleucine <=> (S)-3-Methyl-2-oxopentanoic acid. L-Isoleucine + 2-Oxoglutarate <=> (S)-3-Methyl-2-oxopentanoic acid + L-Glutamate (R02199, EC 2.6.1.42). Catalysed by branched-chain amino acid aminotransferase: NKOR_00760.
